# Phenylalanine, tyrosine and tryptophan biosynthesis - Tenacibaculum polynesiense
KEGG pathway tpoy00400
Organism: Tenacibaculum polynesiense (Prokaryotes > Bacteria > Bacteroidota > Tenacibaculum)
Derived from the reference map by orthology, which does not show that the pathway is active here.
Only part of this genome's gene assignments is listed here.
Class: Metabolism > Amino acid metabolism

Shikimate pathway, phosphoenolpyruvate + erythrose-4P => chorismate (module M00022, partly present):
(1) Phosphoenolpyruvate + D-Erythrose 4-phosphate => 2-Dehydro-3-deoxy-D-arabino-heptonate 7-phosphate. Reaction R01826.
(2) 2-Dehydro-3-deoxy-D-arabino-heptonate 7-phosphate => 3-Dehydroquinate. Reaction R03083.
(3) 3-Dehydroquinate <=> 3-Dehydroshikimate. 3-Dehydroquinate <=> 3-Dehydroshikimate + H2O (R03084, EC 4.2.1.10). Catalysed by 3-dehydroquinate dehydratase II: aroQ (T19A14A_2140).
(4) 3-Dehydroshikimate <=> Shikimate. Reaction R02413.
(5) Shikimate => Shikimate 3-phosphate. ATP + Shikimate <=> ADP + Shikimate 3-phosphate (R02412, EC 2.7.1.71). Catalysed by shikimate kinase: aroK (T19A14A_2088).
(6) Shikimate 3-phosphate <=> 5-O-(1-Carboxyvinyl)-3-phosphoshikimate. Phosphoenolpyruvate + Shikimate 3-phosphate <=> Orthophosphate + 5-O-(1-Carboxyvinyl)-3-phosphoshikimate (R03460, EC 2.5.1.19). Catalysed by 3-phosphoshikimate 1-carboxyvinyltransferase: aroA (T19A14A_3220).
(7) 5-O-(1-Carboxyvinyl)-3-phosphoshikimate => Chorismate. 5-O-(1-Carboxyvinyl)-3-phosphoshikimate <=> Chorismate + Orthophosphate (R01714, EC 4.2.3.5). Catalysed by chorismate synthase: aroC (T19A14A_1382).

Further reactions:
Indoleglycerol phosphate <=> L-Tryptophan. L-Serine + Indoleglycerol phosphate <=> L-Tryptophan + D-Glyceraldehyde 3-phosphate + H2O (R02722, EC 4.2.1.20). Catalysed by tryptophan synthase alpha chain: trpA (T19A14A_3078).
Phenylpyruvate <=> L-Phenylalanine. L-Phenylalanine + 2-Oxoglutarate <=> Phenylpyruvate + L-Glutamate (R00694, EC 2.6.1.1, 2.6.1.9). Catalysed by aspartate aminotransferase: T19A14A_0390; histidinol-phosphate aminotransferase: hisC (T19A14A_2250).
3-(4-Hydroxyphenyl)pyruvate <=> L-Tyrosine. L-Tyrosine + 2-Oxoglutarate <=> 3-(4-Hydroxyphenyl)pyruvate + L-Glutamate (R00734, EC 2.6.1.1, 2.6.1.9). Catalysed by aspartate aminotransferase: T19A14A_0390; histidinol-phosphate aminotransferase: hisC.
Indoleglycerol phosphate <=> Indole. Indoleglycerol phosphate <=> Indole + D-Glyceraldehyde 3-phosphate (R02340, EC 4.2.1.20). Catalysed by tryptophan synthase alpha chain: trpA.
Indole => L-Tryptophan. L-Serine + Indole <=> L-Tryptophan + H2O (R00674, EC 4.2.1.20). Catalysed by tryptophan synthase alpha chain: trpA.

Modules complete in this genome:
Tryptophan biosynthesis, chorismate => tryptophan (M00023)
